IMP biosynthesis via de novo pathway in Xenorhabdus stockiae

Class: Purine metabolism. Proteins placed by automatic annotation (unreviewed entries).

Sub-pathway: IMP from 5-formamido-1-(5-phospho-D-ribosyl)imidazole-4-carboxamide
Step 1 of 1: IMP cyclohydrolase (EC 3.5.4.10); phosphoribosylaminoimidazolecarboxamide formyltransferase (EC 2.1.2.3). Genes: purH (Xsto_02691, A0A2D0KNK2)
  IMP + H2O = 5-formamido-1-(5-phospho-D-ribosyl)imidazole-4-carboxamide [RHEA:18445]
  (6R)-10-formyltetrahydrofolate + 5-amino-1-(5-phospho-beta-D-ribosyl)imidazole-4-carboxamide = 5-formamido-1-(5-phospho-D-ribosyl)imidazole-4-carboxamide + (6S)-5,6,7,8-tetrahydrofolate [RHEA:22192]

Sub-pathway: N(1)-(5-phospho-D-ribosyl)glycinamide from 5-phospho-alpha-D-ribose 1-diphosphate
Step 1 of 2: amidophosphoribosyltransferase (EC 2.4.2.14). Genes: purF (Xsto_00108, A0A2D0KWQ2)
  5-phospho-beta-D-ribosylamine + L-glutamate + diphosphate = 5-phospho-alpha-D-ribose 1-diphosphate + L-glutamine + H2O [RHEA:14905]
Step 2 of 2: phosphoribosylamine--glycine ligase (EC 6.3.4.13). Genes: purD (Xsto_02690, A0A2D0KN23)
  5-phospho-beta-D-ribosylamine + glycine + ATP = N(1)-(5-phospho-beta-D-ribosyl)glycinamide + ADP + phosphate + H(+) [RHEA:17453]

Sub-pathway: N(2)-formyl-N(1)-(5-phospho-D-ribosyl)glycinamide from N(1)-(5-phospho-D-ribosyl)glycinamide (10-formyl THF route)
Step 1 of 1: phosphoribosylglycinamide formyltransferase 1 (EC 2.1.2.2). Genes: purN (Xsto_00955, A0A2D0KT38)
  N(1)-(5-phospho-beta-D-ribosyl)glycinamide + (6R)-10-formyltetrahydrofolate = N(2)-formyl-N(1)-(5-phospho-beta-D-ribosyl)glycinamide + (6S)-5,6,7,8-tetrahydrofolate + H(+) [RHEA:15053]

Sub-pathway: 5-amino-1-(5-phospho-D-ribosyl)imidazole from N(2)-formyl-N(1)-(5-phospho-D-ribosyl)glycinamide
Step 1 of 2: phosphoribosylformylglycinamidine synthase (EC 6.3.5.3). Genes: purL (Xsto_02924, A0A2D0KM69)
  N(2)-formyl-N(1)-(5-phospho-beta-D-ribosyl)glycinamide + L-glutamine + ATP + H2O = 2-formamido-N(1)-(5-O-phospho-beta-D-ribosyl)acetamidine + L-glutamate + ADP + phosphate + H(+) [RHEA:17129]
Step 2 of 2: phosphoribosylformylglycinamidine cyclo-ligase (EC 6.3.3.1). Genes: purM (Xsto_00956, A0A2D0KTT8)
  2-formamido-N(1)-(5-O-phospho-beta-D-ribosyl)acetamidine + ATP = 5-amino-1-(5-phospho-beta-D-ribosyl)imidazole + ADP + phosphate + H(+) [RHEA:23032]

Sub-pathway: 5-amino-1-(5-phospho-D-ribosyl)imidazole-4-carboxylate from 5-amino-1-(5-phospho-D-ribosyl)imidazole (N5-CAIR route)
Step 1 of 2: 5-(carboxyamino)imidazole ribonucleotide synthase (EC 6.3.4.18). Genes: purK (Xsto_00397, A0A2D0KW15)
  5-amino-1-(5-phospho-beta-D-ribosyl)imidazole + hydrogencarbonate + ATP = 5-carboxyamino-1-(5-phospho-D-ribosyl)imidazole + ADP + phosphate + 2 H(+) [RHEA:19317]
Step 2 of 2: 5-(carboxyamino)imidazole ribonucleotide mutase (EC 5.4.99.18). Genes: purE (Xsto_00398, A0A2D0KVP0)
  5-carboxyamino-1-(5-phospho-D-ribosyl)imidazole + H(+) = 5-amino-1-(5-phospho-D-ribosyl)imidazole-4-carboxylate [RHEA:13193]

Sub-pathway: 5-amino-1-(5-phospho-D-ribosyl)imidazole-4-carboxamide from 5-amino-1-(5-phospho-D-ribosyl)imidazole-4-carboxylate
Step 1 of 2: phosphoribosylaminoimidazolesuccinocarboxamide synthase (EC 6.3.2.6). Genes: purC (Xsto_00970, A0A2D0KTA3)
  5-amino-1-(5-phospho-D-ribosyl)imidazole-4-carboxylate + L-aspartate + ATP = (2S)-2-[5-amino-1-(5-phospho-beta-D-ribosyl)imidazole-4-carboxamido]succinate + ADP + phosphate + 2 H(+) [RHEA:22628]
Step 2 of 2: adenylosuccinate lyase (EC 4.3.2.2). Genes: Xsto_00448 (A0A2D0KUP8)
  (2S)-2-[5-amino-1-(5-phospho-beta-D-ribosyl)imidazole-4-carboxamido]succinate = 5-amino-1-(5-phospho-beta-D-ribosyl)imidazole-4-carboxamide + fumarate [RHEA:23920]
  N(6)-(1,2-dicarboxyethyl)-AMP = fumarate + AMP [RHEA:16853]

Sub-pathway: formate from 10-formyl-5,6,7,8-tetrahydrofolate
Step 1 of 1: formyltetrahydrofolate deformylase (EC 3.5.1.10). Genes: purU (Xsto_00622, A0A2D0KU35)
  (6R)-10-formyltetrahydrofolate + H2O = (6S)-5,6,7,8-tetrahydrofolate + formate + H(+) [RHEA:19833]
